Organism: Aeromonas diversa CDC 2478-85. Proteins placed by automatic annotation (unreviewed entries).

Sub-pathway: KDO(2)-lipid A from CMP-3-deoxy-D-manno-octulosonate and lipid IV(A)
Step 3 of 4: Kdo2-lipid IVA acyltransferase (EC 2.3.1.241). Genes: lpxL (G114_04458, N9U496)
  an alpha-Kdo-(2->4)-alpha-Kdo-(2->6)-lipid IVA + a fatty acyl-[ACP] = an alpha-Kdo-(2->4)-alpha-Kdo-(2->6)-(acyl)-lipid IVA + holo-[ACP] [RHEA:69396]
Step 4 of 4: acyl-Kdo2-lipid IVA acyltransferase (EC 2.3.1.243). Genes: lpxM (G114_17479, N9TWU4), lpxM (G114_06782, N9U2M5)
  an alpha-Kdo-(2->4)-alpha-Kdo-(2->6)-(acyl)-lipid IVA + a fatty acyl-[ACP] = an alpha-Kdo-(2->4)-alpha-Kdo-(2->6)-lipid A + holo-[ACP] [RHEA:69400]

Not placed at a step:
Other members. Genes: acpP (G114_09895, N9U179)

Pathway: KDO(2)-lipid A biosynthesis (glycolipid biosynthesis) in Aeromonas diversa CDC 2478-85.
